Organism: Aspergillus niger CBS 513.88. Proteins placed by automatic annotation (unreviewed entries).

Sub-pathway: acetoacetate from (S)-3-hydroxy-3-methylglutaryl-CoA
Step 1 of 1: hydroxymethylglutaryl-CoA lyase (EC 4.1.3.4). Genes: An02g04640 (A2QCT6)
  (3S)-3-hydroxy-3-methylglutaryl-CoA = acetoacetate + acetyl-CoA [RHEA:24404]

Pathway: (S)-3-hydroxy-3-methylglutaryl-CoA degradation (metabolic intermediate metabolism) in Aspergillus niger CBS 513.88.
